TRNA-queuosine biosynthesis in Boudabousia marimammalium

Class: tRNA modification. Proteins placed by automatic annotation (unreviewed entries).

Member: tRNA-guanosine(34) preQ1 transglycosylase (EC 2.4.2.29). Genes: tgt (BM477_00885, A0A1Q5PSJ9)
  7-aminomethyl-7-carbaguanine + guanosine(34) in tRNA = 7-aminomethyl-7-carbaguanosine(34) in tRNA + guanine [RHEA:24104]
